Organism: Chlamydomonas reinhardtii
Source: ChlamyCyc 9.0 (computationally predicted pathway/genome database)

Steps:
1. D-ribulose 5-phosphate <=> D-xylulose 5-phosphate (EC 5.1.3.1)
   enzyme: ribulose-phosphate 3-epimerase, encoded by Cre02.g116450, Cre12.g511900; evidence: computational
2. D-ribulose 5-phosphate <=> D-ribose 5-phosphate (EC 5.3.1.6)
   enzyme: ribose-5-phosphate isomerase, encoded by Cre03.g187450, Cre07.g314600; evidence: computational
3. D-ribose 5-phosphate + D-xylulose 5-phosphate <=> D-sedoheptulose 7-phosphate + D-glyceraldehyde 3-phosphate (EC 2.2.1.1)
   enzyme: transketolase, encoded by Cre02.g080200; evidence: computational
   follows step 1
4. D-sedoheptulose 7-phosphate + D-glyceraldehyde 3-phosphate <=> β-D-fructofuranose 6-phosphate + D-erythrose 4-phosphate (EC 2.2.1.2)
   enzyme: transaldolase, encoded by Cre14.g630847, Cre01.g032650, Cre17.g728900; evidence: computational
5. D-erythrose 4-phosphate + D-xylulose 5-phosphate <=> β-D-fructofuranose 6-phosphate + D-glyceraldehyde 3-phosphate (EC 2.2.1.1)
   enzyme: transketolase, encoded by Cre02.g080200; evidence: computational

Genes (8): Cre02.g116450, Cre12.g511900, Cre03.g187450, Cre07.g314600, Cre02.g080200, Cre14.g630847, Cre01.g032650, Cre17.g728900

Pathway name: pentose phosphate pathway (non-oxidative branch)

Identifier: NONOXIPENT-PWY
Pathway class: Pentose Phosphate Pathways
Part of: pentose phosphate pathway
Linked pathways: D-ribose 5-phosphate -> PRPP Biosynthesis; D-erythrose 4-phosphate -> chorismate biosynthesis I
Evidence: computational

Summary:
Supporting evidence for this pathway in Chlamydomonas reinhardtii: This pathway is on the list of Common Viridiplantae Pathways (CVP) generated for the COMET project, which includes pathways that are thought to be present in all or most Viridiplantae species including algae. All UPP pathways are automatically imported into databases regardless of Pathologic predictions.

Summary from MetaCyc:

General Background

The pentose phosphate pathway is an alternative way of oxidizing glucose, and in this pathway the oxidation is coupled to NADPH synthesis. As a result, the pentose phosphate pathway is a major source of reducing equivalents for biosynthesis reactions. The pentose phosphate pathway is also important for the conversion of hexoses to pentoses.

About This Pathway

The pentose phosphate pathway is one of the three essential pathways of central metabolism. It supplies three of Escherichia coli's 13 precursor metabolites (compounds needed for the biosyntheses): D-ribose 5-phosphate, D-sedoheptulose 7-phosphate, and D-erythrose 4-phosphate. Regardless of the carbon source upon which Escherichia coli is growing, some carbon must flow through the pentose phosphate pathway to meet the cell's requirements for these metabolites. In addition this pathway is an important source of NADPH, which is also needed for biosyntheses. The pathway begins with one intermediate of glycolysis, β-D-glucose 6-phosphate, and ends with the formation of two others, β-D-fructofuranose 6-phosphate and D-glyceraldehyde 3-phosphate. 

For convenience, the pentose phosphate pathway is commonly divided into its preliminary oxidative portion, in which β-D-glucose 6-phosphate is oxidized to D-ribulose 5-phosphate, and its subsequent non-oxidative portion in which through a series of transaldolase and transketolase reactions, D-ribulose 5-phosphate is converted into β-D-fructofuranose 6-phosphate and D-glyceraldehyde 3-phosphate.
